DTTP biosynthesis in Pelagerythrobacter rhizovicinus

Class: Pyrimidine metabolism. Proteins placed by automatic annotation (unreviewed entries).

Member: thymidylate synthase (EC 2.1.1.45). Genes: thyA (ETX26_06200, A0A4Q2KPJ0)
  dUMP + (6R)-5,10-methylene-5,6,7,8-tetrahydrofolate = 7,8-dihydrofolate + dTMP [RHEA:12104]
